MapMan bin: RNA processing > organelle machinery > post-transcriptional gene expression regulation > plastidial mRNA processing factor (DG1)
Species: Triticum dicoccoides
Database: MapMan bin assignment (PLAZA 5.0)
Identifier: 16.11.5.11
Parent bin: RNA processing > organelle machinery > post-transcriptional gene expression regulation

Genes assigned to this bin (2):
- TRIDC3AG016350
- TRIDC3BG021240
